1,6-anhydro-N-acetylmuramate degradation in Methylosinus sporium

Class: Amino-sugar metabolism. Proteins placed by automatic annotation (unreviewed entries).

Member: anhydro-N-acetylmuramic acid kinase (EC 2.7.1.170). Genes: anmK (C5689_15525, A0A2U1SMT1)
  1,6-anhydro-N-acetyl-beta-muramate + ATP + H2O = N-acetyl-D-muramate 6-phosphate + ADP + H(+) [RHEA:24952]
